Organism: Chelonoidis abingdonii. Proteins placed by automatic annotation (unreviewed entries).

Other members. Genes: CYP17A1 (A0A8C0H9A9)

Pathway: steroid biosynthesis (lipid metabolism) in Chelonoidis abingdonii.
